Pathway: Galactose metabolism - Sodalis glossinidius
KEGG pathway sgl00052
Organism: Sodalis glossinidius (Prokaryotes > Bacteria > Enterobacteria > Sodalis)
Derived from the reference map by orthology, which does not show that the pathway is active here.
Class: Metabolism > Carbohydrate metabolism

UDP-Gal biosynthesis, Gal => UDP-Gal (module M00554, complete in this genome)
(1) alpha-D-Galactose => alpha-D-Galactose 1-phosphate. ATP + alpha-D-Galactose <=> ADP + alpha-D-Galactose 1-phosphate (R01092, EC 2.7.1.6). Catalysed by galactokinase: SG0895.
(2) alpha-D-Galactose 1-phosphate <=> UDP-alpha-D-galactose. UDP-glucose + alpha-D-Galactose 1-phosphate <=> D-Glucose 1-phosphate + UDP-alpha-D-galactose (R00955, EC 2.7.7.12). Catalysed by UDPglucose--hexose-1-phosphate uridylyltransferase: SG0896.

Further reactions
  UDP-alpha-D-galactose <=> UDP-glucose. UDP-glucose <=> UDP-alpha-D-galactose (R00291, EC 5.1.3.2). Catalysed by UDP-glucose 4-epimerase: SG0897.
  D-Tagatose <=> D-Tagatose 6-phosphate. ATP + D-Tagatose <=> ADP + D-Tagatose 6-phosphate (R02927, EC 2.7.1.101). Catalysed by tagatose kinase: SG1534.
  D-Tagatose 6-phosphate <=> D-Tagatose 1,6-bisphosphate. D-Tagatose 6-phosphate + ATP <=> D-Tagatose 1,6-bisphosphate + ADP (R03236, EC 2.7.1.11). Catalysed by 6-phosphofructokinase 1: SG2178.
  D-Tagatose 1,6-bisphosphate <=> Glycerone phosphate + D-Glyceraldehyde 3-phosphate (R01069, EC 4.1.2.40). Catalysed by D-tagatose-1,6-bisphosphate aldolase subunit GatZ/KbaZ: SG0177.
  D-Tagatose 6-phosphate <=> D-Tagatose 1,6-bisphosphate. CTP + D-Tagatose 6-phosphate <=> CDP + D-Tagatose 1,6-bisphosphate (R03237, EC 2.7.1.11). Catalysed by 6-phosphofructokinase 1: SG2178.
  D-Tagatose 6-phosphate <=> D-Tagatose 1,6-bisphosphate. UTP + D-Tagatose 6-phosphate <=> UDP + D-Tagatose 1,6-bisphosphate (R03238, EC 2.7.1.11). Catalysed by 6-phosphofructokinase 1: SG2178.
  D-Tagatose 6-phosphate <=> D-Tagatose 1,6-bisphosphate. ITP + D-Tagatose 6-phosphate <=> IDP + D-Tagatose 1,6-bisphosphate (R03239, EC 2.7.1.11). Catalysed by 6-phosphofructokinase 1: SG2178.
  Galactitol => Galactitol 1-phosphate. Galactitol + Protein N(pi)-phospho-L-histidine <=> Galactitol 1-phosphate + Protein histidine (R05570, EC 2.7.1.200). Catalysed by galactitol PTS system EIIA component: SG1746; galactitol PTS system EIIB component: SG1745.
  D-Glucose 1-phosphate <=> UDP-glucose. UTP + D-Glucose 1-phosphate <=> Diphosphate + UDP-glucose (R00289, EC 2.7.7.9). Catalysed by UTP--glucose-1-phosphate uridylyltransferase: SG1367, SG1113.
  D-Glucose 1-phosphate <=> alpha-D-Glucose 6-phosphate (R00959, EC 5.4.2.2). Catalysed by phosphoglucomutase: SG0866.
  N-Acetyl-D-galactosamine => N-Acetyl-D-galactosamine 6-phosphate. N-Acetyl-D-galactosamine + Protein N(pi)-phospho-L-histidine <=> N-Acetyl-D-galactosamine 6-phosphate + Protein histidine (R08366, EC 2.7.1.-). Catalysed by N-acetylgalactosamine PTS system EIIB component: SG2422.

Modules complete in this genome
  UDP-Gal biosynthesis, Gal => UDP-Gal (M00554)
